Siroheme biosynthesis in Planococcus lenghuensis

Class: Porphyrin-containing compound metabolism. Proteins placed by automatic annotation (unreviewed entries).

Sub-pathway: sirohydrochlorin from precorrin-2
Step 1 of 1: precorrin-2 dehydrogenase (EC 1.3.1.76). Genes: B0X71_11180 (A0A1Q2KZF3)
  precorrin-2 + NAD(+) = sirohydrochlorin + NADH + 2 H(+) [RHEA:15613]
